Galactose metabolism - Devosia algicola
KEGG pathway dag00052
Organism: Devosia algicola (Prokaryotes > Bacteria > Alphaproteobacteria > Devosia)
Genes are placed on KEGG's reference pathway by orthology. The organism may not use every step.
Class: Metabolism > Carbohydrate metabolism

## Galactonate degradation, De Ley-Doudoroff pathway, galactonate => glycerate-3P (module M00552, complete in this genome)
1. D-Galactonate => 2-Dehydro-3-deoxy-D-galactonate. D-Galactonate <=> 2-Dehydro-3-deoxy-D-galactonate + H2O (R03033, EC 4.2.1.6). Catalysed by galactonate dehydratase: PSQ19_02400.
2. 2-Dehydro-3-deoxy-D-galactonate => 2-Dehydro-3-deoxy-6-phospho-D-galactonate. ATP + 2-Dehydro-3-deoxy-D-galactonate <=> ADP + 2-Dehydro-3-deoxy-6-phospho-D-galactonate (R03387, EC 2.7.1.58). Catalysed by 2-dehydro-3-deoxygalactonokinase: PSQ19_03405.
3. 2-Dehydro-3-deoxy-6-phospho-D-galactonate => D-Glyceraldehyde 3-phosphate. 2-Dehydro-3-deoxy-6-phospho-D-galactonate <=> Pyruvate + D-Glyceraldehyde 3-phosphate (R01064, EC 4.1.2.21). Catalysed by 2-dehydro-3-deoxyphosphogalactonate aldolase: PSQ19_03400.
4. D-Glyceraldehyde 3-phosphate => 3-Phospho-D-glyceroyl phosphate. D-Glyceraldehyde 3-phosphate + Orthophosphate + NAD+ <=> 3-Phospho-D-glyceroyl phosphate + NADH + H+ (R01061, EC 1.2.1.12). Catalysed by glyceraldehyde 3-phosphate dehydrogenase (phosphorylating): gap (PSQ19_09795).
5. 3-Phospho-D-glyceroyl phosphate => 3-Phospho-D-glycerate. ATP + 3-Phospho-D-glycerate <=> ADP + 3-Phospho-D-glyceroyl phosphate (R01512, EC 2.7.2.3). Catalysed by phosphoglycerate kinase: PSQ19_09800.

## Galactose degradation, Leloir pathway, galactose => alpha-D-glucose-1P (module M00632, partly present)
1. D-Galactose <=> alpha-D-Galactose (R10619, EC 5.1.3.3). Catalysed by aldose 1-epimerase: PSQ19_02410, PSQ19_14080.
2. alpha-D-Galactose => alpha-D-Galactose 1-phosphate. Reaction R01092. No gene is listed for this step.
3. alpha-D-Galactose 1-phosphate + UDP-glucose <=> UDP-alpha-D-galactose + D-Glucose 1-phosphate. Reaction R00955. No gene is listed for this step.
4. UDP-alpha-D-galactose <=> UDP-glucose. UDP-glucose <=> UDP-alpha-D-galactose (R00291, EC 5.1.3.2). Catalysed by UDP-glucose 4-epimerase: galE (PSQ19_10210), PSQ19_17210.

## Further reactions
- D-Tagatose 1,6-bisphosphate <=> Glycerone phosphate + D-Glyceraldehyde 3-phosphate (R01069, EC 4.1.2.40). Catalysed by D-tagatose-1,6-bisphosphate aldolase subunit GatZ/KbaZ: PSQ19_10910.
- D-Galactose => D-Galactono-1,4-lactone. D-Galactose + NAD+ <=> D-Galactono-1,4-lactone + NADH + H+ (R01094, EC 1.1.1.48). Catalysed by D-galactose 1-dehydrogenase: PSQ19_15990.
- D-Galactose => D-Galactono-1,4-lactone. D-Galactose + NADP+ <=> D-Galactono-1,4-lactone + NADPH + H+ (R01097, EC 1.1.1.48). Catalysed by D-galactose 1-dehydrogenase: PSQ19_15990.
- alpha-D-Glucose <=> alpha-D-Glucose 6-phosphate. ATP + alpha-D-Glucose <=> ADP + alpha-D-Glucose 6-phosphate (R01786, EC 2.7.1.2). Catalysed by glucokinase: PSQ19_17580.
- alpha-D-Galactosyl-(1->3)-1D-myo-inositol <=> D-Galactose + myo-Inositol. alpha-D-Galactosyl-(1->3)-1D-myo-inositol + H2O <=> myo-Inositol + D-Galactose (R01194, EC 3.2.1.22). Catalysed by alpha-galactosidase: PSQ19_09380; alpha-galactosidase: PSQ19_02350, PSQ19_02385.
- Raffinose => Sucrose. Raffinose + H2O <=> D-Galactose + Sucrose (R01103, EC 3.2.1.22). Catalysed by alpha-galactosidase: PSQ19_09380; alpha-galactosidase: PSQ19_02350, PSQ19_02385.
- Sucrose => D-Glucose + D-Fructose. Sucrose + H2O <=> D-Fructose + D-Glucose (R00801, EC 3.2.1.20). Catalysed by alpha-glucosidase: PSQ19_17685.
- Melibiose => D-Galactose + D-Glucose. Melibiose + H2O <=> D-Galactose + D-Glucose (R01101, EC 3.2.1.22). Catalysed by alpha-galactosidase: PSQ19_09380; alpha-galactosidase: PSQ19_02350, PSQ19_02385.
- Stachyose => D-Galactose + Raffinose. Stachyose + H2O <=> Raffinose + D-Galactose (R03634, EC 3.2.1.22). Catalysed by alpha-galactosidase: PSQ19_09380; alpha-galactosidase: PSQ19_02350, PSQ19_02385.
- D-Gal alpha 1->6D-Gal alpha 1->6D-Glucose => Melibiose + D-Galactose. D-Gal alpha 1->6D-Gal alpha 1->6D-Glucose + H2O <=> D-Galactose + Melibiose (R05549, EC 3.2.1.22). Catalysed by alpha-galactosidase: PSQ19_09380; alpha-galactosidase: PSQ19_02350, PSQ19_02385.
- D-Glucose 1-phosphate <=> UDP-glucose. UTP + D-Glucose 1-phosphate <=> Diphosphate + UDP-glucose (R00289, EC 2.7.7.9). Catalysed by UTP--glucose-1-phosphate uridylyltransferase: galU (PSQ19_10215).
- D-Glucose 1-phosphate <=> alpha-D-Glucose 6-phosphate (R00959, EC 5.4.2.2). Catalysed by phosphoglucomutase: PSQ19_07515.
- 3-beta-D-Galactosyl-sn-glycerol <=> Glycerol + D-Galactose. 3-beta-D-Galactosyl-sn-glycerol + H2O <=> D-Galactose + Glycerol (R01104, EC 3.2.1.22). Catalysed by alpha-galactosidase: PSQ19_09380; alpha-galactosidase: PSQ19_02350, PSQ19_02385.
- Epimelibiose <=> D-Mannose + D-Galactose. Epimelibiose + H2O <=> D-Mannose + D-Galactose (R01329, EC 3.2.1.22). Catalysed by alpha-galactosidase: PSQ19_09380; alpha-galactosidase: PSQ19_02350, PSQ19_02385.
- Melibiitol <=> D-Sorbitol + D-Galactose. Melibiitol + H2O <=> D-Sorbitol + D-Galactose (R02926, EC 3.2.1.22). Catalysed by alpha-galactosidase: PSQ19_09380; alpha-galactosidase: PSQ19_02350, PSQ19_02385.

## Modules complete in this genome
- Galactonate degradation, De Ley-Doudoroff pathway, galactonate => glycerate-3P (M00552)
